Phospholipid metabolism in Hymenobacter rubripertinctus

Class: Lipid metabolism. Proteins placed by automatic annotation (unreviewed entries).

Member: acyl phosphate:glycerol-3-phosphate acyltransferase (EC 2.3.1.275). Genes: plsY (D0T11_10340, A0A418QYK7)
  an acyl phosphate + sn-glycerol 3-phosphate = a 1-acyl-sn-glycero-3-phosphate + phosphate [RHEA:34075]
Member: phosphate acyltransferase (EC 2.3.1.274). Genes: plsX (D0T11_02535, A0A418R6X6)
  a fatty acyl-[ACP] + phosphate = an acyl phosphate + holo-[ACP] [RHEA:42292]
